# Lipid metabolism > lipid degradation > sphingolipid degradation

Organism: Magnolia biondii
Source: MapMan bin assignment (PLAZA 5.0)

Lipid metabolism > lipid degradation > sphingolipid degradation > glucosylceramidase (GCD) (3):
MBI03_g28418_MAGBIO, MBI07_g37089_MAGBIO, MBI10_g33979_MAGBIO

Lipid metabolism > lipid degradation > sphingolipid degradation > ceramidase activities (5):
MBI14_g32927_MAGBIO MBI07_g37166_MAGBIO MBI14_g16435_MAGBIO MBI08_g26492_MAGBIO MBI07_g35860_MAGBIO

Lipid metabolism > lipid degradation > sphingolipid degradation > sphingosine kinase (1):
- MBI18_g07595_MAGBIO

Lipid metabolism > lipid degradation > sphingolipid degradation > sphingosine-1-phosphate lyase (1):
MBI11_g05337_MAGBIO

Identifier: 5.7.5
Parent bin: Lipid metabolism > lipid degradation
Child terms with annotated genes: Lipid metabolism > lipid degradation > sphingolipid degradation > glucosylceramidase (GCD) (3); Lipid metabolism > lipid degradation > sphingolipid degradation > ceramidase activities (5); Lipid metabolism > lipid degradation > sphingolipid degradation > sphingosine kinase (1); Lipid metabolism > lipid degradation > sphingolipid degradation > sphingosine-1-phosphate lyase (1)
